Cobalamine/B12 biosynthesis in Natranaerofaba carboxydovora ANCO1

Genome GCF_022539405.1 (Clostridia); 18 of 24 orthologous groups present.

- CysG, Uroporphyrinogen-III C-methyltransferase (COG0007; EC 2.1.1.107): ACONDI_RS03815 (WP_241080156.1, 511 aa)
  uroporphyrinogen III + 2 S-adenosyl-L-methionine = precorrin-2 + 2 S-adenosyl-L-homocysteine + H(+)
- CobF, Precorrin-2 methylase (COG2243; EC 2.1.1.130): ACONDI_RS03475 (WP_241080088.1, 261 aa)
  precorrin-2 + S-adenosyl-L-methionine = precorrin-3A + S-adenosyl-L-homocysteine + H(+)
- CobJ, Precorrin-3B methylase (COG1010; EC 2.1.1.131): ACONDI_RS03460 (WP_241080085.1, 238 aa)
  precorrin-3B + S-adenosyl-L-methionine = precorrin-4 + S-adenosyl-L-homocysteine + 3 H(+)
- CobM, Precorrin-4 methylase (COG2875; EC 2.1.1.133;EC 2.1.1.271): ACONDI_RS03470 (WP_241080087.1, 266 aa)
  precorrin-4 + S-adenosyl-L-methionine = precorrin-5 + S-adenosyl-L-homocysteine; Co-precorrin-4 + S-adenosyl-L-methionine = Co-precorrin-5A + S-adenosyl-L-homocysteine + H(+)
- CobK, Precorrin-6x reductase (COG2099; EC 1.3.1.54): ACONDI_RS03455 (WP_241080084.1, 269 aa)
  precorrin-6B + NADP(+) = precorrin-6A + NADPH + 2 H(+)
- CobL, Precorrin-6B methylase 1 (COG2241; EC 2.1.1.132): ACONDI_RS03480 (WP_241080089.1, 428 aa)
  precorrin-6B + 2 S-adenosyl-L-methionine = precorrin-8X + 2 S-adenosyl-L-homocysteine + CO2 + 3 H(+)
- CobL, Precorrin-6B methylase 2 (COG2242; EC 2.1.1.132): ACONDI_RS02435 (WP_241080915.1, 180 aa), ACONDI_RS03480 (WP_241080089.1, 428 aa)
  precorrin-6B + 2 S-adenosyl-L-methionine = precorrin-8X + 2 S-adenosyl-L-homocysteine + CO2 + 3 H(+)
- CobH, Precorrin-8X methylmutase CbiC/CobH (COG2082; EC 5.4.99.61): ACONDI_RS03445 (WP_241080082.1, 212 aa)
  precorrin-8X + 3 H(+) = hydrogenobyrinate
- CobB, Cobyrinic acid a,c-diamide synthase (COG1797; EC 6.3.5.9;EC6.3.5.11): ACONDI_RS03435 (WP_241080081.1, 474 aa)
  hydrogenobyrinate + 2 L-glutamine + 2 ATP + 2 H2O = hydrogenobyrinate a,c-diamide + 2 L-glutamate + 2 ADP + 2 phosphate + 2 H(+); cob(II)yrinate + 2 L-glutamine + 2 ATP + 2 H2O = cob(II)yrinate a,c diamide + 2 L-glutamate + 2 ADP + 2 phosphate + 2 H(+)
- BtuR, ATP:corrinoid adenosyltransferase (COG2109; EC 2.5.1.17): ACONDI_RS03525 (WP_277397807.1, 185 aa), ACONDI_RS03860 (WP_241080165.1, 177 aa), ACONDI_RS05085 (WP_241080929.1, 202 aa)
  (1) 2 cob(II)alamin + reduced [electron-transfer flavoprotein] + 2 ATP = 2 adenosylcob(III)alamin + 2 triphosphate + oxidized [electron-transfer flavoprotein] + 3 H(+). (2) 2 cob(II)yrinate a,c diamide + reduced [electron-transfer flavoprotein] + 2 ATP = 2 adenosylcob(III)yrinate a,c-diamide + 2 triphosphate + oxidized [electron-transfer flavoprotein] + 3 H(+)
- CobQ, Cobyric acid synthase (COG1492; EC 6.3.5.10): ACONDI_RS03530 (WP_241080099.1, 522 aa)
  adenosylcob(III)yrinate a,c-diamide + 4 L-glutamine + 4 ATP + 4 H2O = adenosylcob(III)yrate + 4 L-glutamate + 4 ADP + 4 phosphate + 4 H(+)
- CbiB, Cobalamin biosynthesis protein CobD/CbiB (COG1270; EC 6.3.1.10): ACONDI_RS03505 (WP_277397806.1, 307 aa)
  (1) (R)-1-aminopropan-2-yl phosphate + adenosylcob(III)yrate + ATP = adenosylcob(III)inamide phosphate + ADP + phosphate + H(+). (2) (R)-1-aminopropan-2-ol + adenosylcob(III)yrate + ATP = adenosylcob(III)inamide + ADP + phosphate + H(+)
- CobU, Adenosyl cobinamide kinase/adenosyl cobinamide phosphate guanylyltransferase (COG2087; EC 2.7.7.62;EC 2.7.1.156): ACONDI_RS03500 (WP_241080093.1, 178 aa)
  adenosylcob(III)inamide phosphate + GTP + H(+) = adenosylcob(III)inamide-GDP + diphosphate; (1) adenosylcob(III)inamide + GTP = adenosylcob(III)inamide phosphate + GDP + H(+). (2) adenosylcob(III)inamide + ATP = adenosylcob(III)inamide phosphate + ADP + H(+)
- CobS, Cobalamin synthase CobS (adenosylcobinamide-GDP ribazoletransferase) (COG0368; EC 2.7.8.26): ACONDI_RS03510 (WP_241080095.1, 263 aa)
  (1) alpha-ribazole + adenosylcob(III)inamide-GDP = adenosylcob(III)alamin + GMP + H(+). (2) alpha-ribazole 5'-phosphate + adenosylcob(III)inamide-GDP = adenosylcob(III)alamin 5'-phosphate + GMP + H(+)
- SirB, Sirohydrochlorin ferrochelatase (COG2138; EC 4.99.1.3): ACONDI_RS03450 (WP_241080083.1, 125 aa)
  (1) Co-sirohydrochlorin + 2 H(+) = sirohydrochlorin + Co(2+). (2) Co-precorrin-2 + 3 H(+) = precorrin-2 + Co(2+)
- CbiG, Cobalt-precorrin 5A hydrolase (COG2073; EC 3.7.1.12): ACONDI_RS03465 (WP_241080086.1, 371 aa)
  Co-precorrin-5A + H2O = Co-precorrin-5B + acetaldehyde + H(+)
- CbiD, Cobalt-precorrin-5B methyltransferase (COG1903; EC 2.1.1.195): ACONDI_RS03485 (WP_241080090.1, 678 aa)
  Co-precorrin-5B + S-adenosyl-L-methionine = Co-precorrin-6A + S-adenosyl-L-homocysteine
- CobT, NaMN:DMB phosphoribosyltransferase (COG2038; EC 2.4.2.21): ACONDI_RS11185 (WP_241078630.1, 356 aa)
  5,6-dimethylbenzimidazole + nicotinate beta-D-ribonucleotide = alpha-ribazole 5'-phosphate + nicotinate + H(+)
Not found in this genome: CobN (COG1429), CobT2 (COG4547), PduO (COG2096), CobY (COG2266), CbiK (COG4822), CbiZ (COG1865)
